Pathway: beta-Alanine metabolism - Pollutimonas thiosulfatoxidans
KEGG pathway pus00410
Organism: Pollutimonas thiosulfatoxidans (Prokaryotes > Bacteria > Betaproteobacteria > Pollutimonas)
Projected from a reference pathway through KEGG orthologs, so not all of it need apply to this organism.
Only part of this genome's gene assignments is listed here.
Class: Metabolism > Metabolism of other amino acids

Reactions:
  Propenoyl-CoA <=> 3-Hydroxypropionyl-CoA. 3-Hydroxypropionyl-CoA <=> Propenoyl-CoA + H2O (R03045, EC 4.2.1.17). Catalysed by enoyl-CoA hydratase: CKA81_11410; 3-hydroxyacyl-CoA dehydrogenase / enoyl-CoA hydratase / 3-hydroxybutyryl-CoA epimerase: CKA81_14630.
  3-Oxopropanoate => Acetyl-CoA. 3-Oxopropanoate + CoA + NAD+ <=> Acetyl-CoA + CO2 + NADH + H+ (R00705, EC 1.2.1.18, 1.2.1.27). Catalysed by malonate-semialdehyde dehydrogenase (acetylating) / methylmalonate-semialdehyde dehydrogenase: mmsA (CKA81_02450), mmsA (CKA81_05630).
  3-Oxopropanoate => Acetyl-CoA. 3-Oxopropanoate + CoA + NADP+ <=> Acetyl-CoA + CO2 + NADPH + H+ (R00706, EC 1.2.1.18). Catalysed by malonate-semialdehyde dehydrogenase (acetylating) / methylmalonate-semialdehyde dehydrogenase: mmsA.
  3-Oxopropanoate <=> beta-Alanine. L-Alanine + 3-Oxopropanoate <=> Pyruvate + beta-Alanine (R00907, EC 2.6.1.18). Catalysed by beta-alanine--pyruvate transaminase: CKA81_00430.
  beta-Alanine => Pantothenate. ATP + (R)-Pantoate + beta-Alanine <=> AMP + Diphosphate + Pantothenate (R02473, EC 6.3.2.1). Catalysed by pantoate--beta-alanine ligase: CKA81_16130.
  Malonyl-CoA => Acetyl-CoA. Malonyl-CoA <=> Acetyl-CoA + CO2 (R00233, EC 4.1.1.9). Catalysed by malonyl-CoA decarboxylase: CKA81_09125.
  3-Ureidopropionate <=> beta-Alanine. 3-Ureidopropionate + H2O <=> beta-Alanine + CO2 + Ammonia (R00905, EC 3.5.1.6). Catalysed by beta-ureidopropionase / N-carbamoyl-L-amino-acid hydrolase: CKA81_13015.
  3-Aminopropanal => beta-Alanine. 3-Aminopropanal + NAD+ + H2O <=> beta-Alanine + NADH + H+ (R00904, EC 1.2.1.3). Catalysed by aldehyde dehydrogenase (NAD+): CKA81_00975.
  4-Aminobutyraldehyde => 4-Aminobutanoate. 4-Aminobutyraldehyde + NAD+ + H2O <=> 4-Aminobutanoate + NADH + H+ (R02549, EC 1.2.1.3). Catalysed by aldehyde dehydrogenase (NAD+): CKA81_00975.
